One subsystem of EMBL GEMs Hespellia stercorisuis DSM 15480, a genome-scale metabolic model of Hespellia stercorisuis DSM 15480: 5 reactions and 3 genes.
The model file names no subsystems; reactions are grouped by the subsystem or pathway that their identifiers have in BiGG, VMH, KEGG or MetaCyc, so a group may be only a fragment of its pathway.

- 4-Amino-5-hydroxymethyl-2-methylpyrimidine + CTP => 4-Amino-2-methyl-5-phosphomethylpyrimidine + CDP + H+ in the cytosol. Hydroxymethylpyrimidine kinase (CTP), encoded by WP_073104272.1.
- 4-Amino-5-hydroxymethyl-2-methylpyrimidine + UTP => 4-Amino-2-methyl-5-phosphomethylpyrimidine + H+ + UDP in the cytosol. Hydroxymethylpyrimidine kinase (UTP), encoded by WP_073104272.1.
- 4-Amino-5-hydroxymethyl-2-methylpyrimidine + GTP => 4-Amino-2-methyl-5-phosphomethylpyrimidine + GDP + H+ in the cytosol. Hydroxymethylpyrimidine kinase (GTP), encoded by WP_073104272.1.
- 2-C-methyl-D-erythritol 2,4-cyclodiphosphate + H+ + Ferredoxin (reduced form 4:2) => 1-hydroxy-2-methyl-2-(E)-butenyl 4-diphosphate + H2O + Ferredoxin (oxidized form 4:2) in the cytosol. 2C-methyl-D-erythritol 2,4 cyclodiphosphate dehydratase, encoded by WP_073103889.1.
- D-4'-Phosphopantothenate + CTP + L-Cysteine => N-((R)-4-Phosphopantothenoyl)-L-cysteine + CDP + H+ + Phosphate in the cytosol. Phosphopantothenate-cysteine ligase (EC 6.3.2.5), encoded by WP_073111367.1.

Subsystem: Vitamins and Cofactor Biosynthesis